A KEGG organism pathway
Organism: Asticcacaulis sp. ZE23SCel15 (Prokaryotes > Bacteria > Alphaproteobacteria > Asticcacaulis)
Projected from a reference pathway through KEGG orthologs, so not all of it need apply to this organism.

Genes
* Q1W73_02880: glycoside hydrolase family 2 TIM barrel-domain containing protein [K01195; EC 3.2.1.31]
* Q1W73_03250: alpha-L-fucosidase [K01206; EC 3.2.1.51]
* Q1W73_03260: alpha-L-fucosidase [K01206; EC 3.2.1.51]
* Q1W73_07825: alpha-L-fucosidase [K01206; EC 3.2.1.51]
* Q1W73_14955: family 20 glycosylhydrolase [K12373; EC 3.2.1.52]
* Q1W73_14990: beta-N-acetylhexosaminidase [K12373; EC 3.2.1.52]

This pathway is Lysosome - Asticcacaulis sp. ZE23SCel15.
KEGG pathway asti04142
Class: Cellular Processes > Transport and catabolism
